A KEGG organism pathway
Organism: Methylomonas methanica (Prokaryotes > Bacteria > other Gammaproteobacteria > Methylomonas)
Projected from a reference pathway through KEGG orthologs, so not all of it need apply to this organism.

Reactions
D-Glucose 1-phosphate => dTDP-glucose. dTTP + D-Glucose 1-phosphate <=> Diphosphate + dTDP-glucose (R02328, EC 2.7.7.24). Catalysed by glucose-1-phosphate thymidylyltransferase: Metme_2657.
dTDP-glucose => dTDP-4-oxo-6-deoxy-D-glucose. dTDP-glucose <=> dTDP-4-oxo-6-deoxy-D-glucose + H2O (R06513, EC 4.2.1.46). Catalysed by dTDP-glucose 4,6-dehydratase: Metme_2659.

The pathway described above: Acarbose and validamycin biosynthesis - Methylomonas methanica
KEGG pathway mmt00525
Class: Metabolism > Biosynthesis of other secondary metabolites
